Pathway: Pyruvate metabolism - Thermostichus vulcanus
KEGG pathway tvn00620
Organism: Thermostichus vulcanus (Prokaryotes > Bacteria > Cyanobacteriota > Thermostichus)
The steps and any description are KEGG's general ones. This genome's genes are matched to them by orthology.
Class: Metabolism > Carbohydrate metabolism

## Pyruvate oxidation, pyruvate => acetyl-CoA (module M00307, complete in this genome)
1) Pyruvate + Thiamin diphosphate => 2-(alpha-Hydroxyethyl)thiamine diphosphate. Pyruvate + Thiamin diphosphate <=> 2-(alpha-Hydroxyethyl)thiamine diphosphate + CO2 (R00014, EC 1.2.4.1). Catalysed by pyruvate dehydrogenase E1 component subunit alpha: NIES2134_113030; pyruvate dehydrogenase E1 component subunit beta: NIES2134_104870.
2) 2-(alpha-Hydroxyethyl)thiamine diphosphate + Enzyme N6-(lipoyl)lysine <=> [Dihydrolipoyllysine-residue acetyltransferase] S-acetyldihydrolipoyllysine + Thiamin diphosphate (R03270, EC 1.2.4.1). Catalysed by pyruvate dehydrogenase E1 component subunit alpha: NIES2134_113030; pyruvate dehydrogenase E1 component subunit beta: NIES2134_104870.
3) [Dihydrolipoyllysine-residue acetyltransferase] S-acetyldihydrolipoyllysine <=> Acetyl-CoA + Enzyme N6-(dihydrolipoyl)lysine. Acetyl-CoA + Enzyme N6-(dihydrolipoyl)lysine <=> CoA + [Dihydrolipoyllysine-residue acetyltransferase] S-acetyldihydrolipoyllysine (R02569, EC 2.3.1.12). Catalysed by pyruvate dehydrogenase E2 component (dihydrolipoyllysine-residue acetyltransferase): NIES2134_112570.
- Alternative to steps 1-3: Pyruvate => Acetyl-CoA. Pyruvate + CoA + NAD+ <=> Acetyl-CoA + CO2 + NADH + H+ (R00209, EC 1.2.1.104). Catalysed by pyruvate dehydrogenase E1 component subunit alpha: NIES2134_113030; pyruvate dehydrogenase E1 component subunit beta: NIES2134_104870; dihydrolipoyl dehydrogenase: NIES2134_110510; pyruvate dehydrogenase E2 component (dihydrolipoyllysine-residue acetyltransferase): NIES2134_112570.
4) Enzyme N6-(dihydrolipoyl)lysine <=> Enzyme N6-(lipoyl)lysine. Enzyme N6-(dihydrolipoyl)lysine + NAD+ <=> Enzyme N6-(lipoyl)lysine + NADH + H+ (R07618, EC 1.8.1.4). Catalysed by dihydrolipoyl dehydrogenase: NIES2134_110510.

## Further reactions
- Phosphoenolpyruvate => Oxaloacetate. Orthophosphate + Oxaloacetate <=> H2O + Phosphoenolpyruvate + CO2 (R00345, EC 4.1.1.31). Catalysed by phosphoenolpyruvate carboxylase: ppc (NIES2134_118420).
- Acetyl phosphate <=> Acetate. ATP + Acetate <=> ADP + Acetyl phosphate (R00315, EC 2.7.2.1). Catalysed by acetate kinase: NIES2134_124800.
- Pyruvate <=> Phosphoenolpyruvate. ATP + Pyruvate + H2O <=> AMP + Phosphoenolpyruvate + Orthophosphate (R00199, EC 2.7.9.2). Catalysed by pyruvate, water dikinase: NIES2134_102640, NIES2134_108450.
- Phosphoenolpyruvate => Pyruvate. ATP + Pyruvate <=> ADP + Phosphoenolpyruvate (R00200, EC 2.7.1.40). Catalysed by pyruvate kinase: NIES2134_107840, NIES2134_122010.
- Acetyl-CoA + Formate <=> Pyruvate. Acetyl-CoA + Formate <=> CoA + Pyruvate (R00212, EC 2.3.1.54). Catalysed by formate C-acetyltransferase: NIES2134_109210.
- Acetate <=> Acetyl adenylate. ATP + Acetate <=> Diphosphate + Acetyl adenylate (R00316, EC 6.2.1.1). Catalysed by acetyl-CoA synthetase: NIES2134_110330.
- Acetyl adenylate <=> Acetyl-CoA. Acetyl adenylate + CoA <=> AMP + Acetyl-CoA (R00236, EC 6.2.1.1). Catalysed by acetyl-CoA synthetase: NIES2134_110330.
- (S)-Malate <=> Pyruvate. (S)-Malate + NAD+ <=> Pyruvate + CO2 + NADH + H+ (R00214, EC 1.1.1.38). Catalysed by malate dehydrogenase (oxaloacetate-decarboxylating): NIES2134_111080.
- Acetyl-CoA => Malonyl-CoA. ATP + Acetyl-CoA + HCO3- <=> ADP + Orthophosphate + Malonyl-CoA (R00742, EC 6.4.1.2). Catalysed by acetyl-CoA carboxylase, biotin carboxylase subunit: accC (NIES2134_117320); acetyl-CoA carboxylase carboxyl transferase subunit alpha: accA (NIES2134_112440); acetyl-CoA carboxylase carboxyl transferase subunit beta: accD (NIES2134_115580); acetyl-CoA carboxylase biotin carboxyl carrier protein: accB (NIES2134_112610).
- Acetyl-CoA => alpha-Isopropylmalate. alpha-Isopropylmalate + CoA <=> Acetyl-CoA + 3-Methyl-2-oxobutanoic acid + H2O (R01213, EC 2.3.3.13). Catalysed by 2-isopropylmalate synthase: leuA (NIES2134_111500), NIES2134_110690.
- (R)-Lactate <=> Pyruvate. (R)-Lactate + NAD+ <=> Pyruvate + NADH + H+ (R00704, EC 1.1.1.28). Catalysed by D-lactate dehydrogenase: NIES2134_123620.
- Phosphoenolpyruvate => Pyruvate. Nucleoside triphosphate + Pyruvate <=> NDP + Phosphoenolpyruvate (R02320, EC 2.7.1.40). Catalysed by pyruvate kinase: NIES2134_107840, NIES2134_122010.
- (S)-Malate <=> Fumarate. (S)-Malate <=> Fumarate + H2O (R01082, EC 4.2.1.2). Catalysed by fumarate hydratase, class II: NIES2134_114480.
- Acetaldehyde <=> Acetyl-CoA. Acetaldehyde + CoA + NAD+ <=> Acetyl-CoA + NADH + H+ (R00228, EC 1.2.1.10). Catalysed by acetaldehyde dehydrogenase / alcohol dehydrogenase: NIES2134_105070.
- Ethanol <=> Acetaldehyde. Ethanol + NAD+ <=> Acetaldehyde + NADH + H+ (R00754, EC 1.1.1.1). Catalysed by acetaldehyde dehydrogenase / alcohol dehydrogenase: NIES2134_105070.
- (R)-S-Lactoylglutathione => (R)-Lactate. (R)-S-Lactoylglutathione + H2O <=> Glutathione + (R)-Lactate (R01736, EC 3.1.2.6). Catalysed by hydroxyacylglutathione hydrolase: NIES2134_115550.

## Compounds on the reference map, across all species
Pyruvate; Acetyl-CoA; Acetate; Oxaloacetate; Succinate; Formate; Thiamin diphosphate; Phosphoenolpyruvate; Malonyl-CoA; Acetaldehyde; Fumarate; (S)-Malate; (S)-Lactate; Acetyl phosphate; (R)-Lactate; Acetoacetyl-CoA; (S)-Lactaldehyde; Ethanol; Methylglyoxal; (R)-Lactaldehyde; (R)-2-Hydroxybutane-1,2,4-tricarboxylate; (R)-2-Ethylmalate; alpha-Isopropylmalate; Acetylenedicarboxylate; (R)-S-Lactoylglutathione; 2-Hydroxyethylenedicarboxylate; 2-(alpha-Hydroxyethyl)thiamine diphosphate; Acetyl adenylate; 2-Propylmalate; Enzyme N6-(lipoyl)lysine; Enzyme N6-(dihydrolipoyl)lysine; [Dihydrolipoyllysine-residue acetyltransferase] S-acetyldihydrolipoyllysine

## Modules complete in this genome
- Pyruvate oxidation, pyruvate => acetyl-CoA (M00307)

## Related pathways
- Glycolysis / Gluconeogenesis; Citrate cycle (TCA cycle); Fatty acid biosynthesis; Alanine, aspartate and glutamate metabolism; Glycine, serine and threonine metabolism; Valine, leucine and isoleucine biosynthesis; Lysine biosynthesis; Glyoxylate and dicarboxylate metabolism; Propanoate metabolism; Butanoate metabolism; Nicotinate and nicotinamide metabolism
